MapMan bin: Chromatin organisation > histone chaperone activities > FACT histone chaperone complex > component SSRP
Species: Malus domestica
Database: MapMan bin assignment (PLAZA 5.0)
Identifier: 12.2.2.2
Parent bin: Chromatin organisation > histone chaperone activities > FACT histone chaperone complex

Genes assigned to this bin (2):
- MD09G1047500
- MD17G1047600
